A KEGG organism pathway
Organism: Leadbettera azotonutricia (Prokaryotes > Bacteria > Spirochaetota > Leadbettera)
Genes are placed on KEGG's reference pathway by orthology. The organism may not use every step.

[Reactions]
Phenylacetic acid => Phenylacetyl-CoA. ATP + Phenylacetic acid + CoA <=> AMP + Diphosphate + Phenylacetyl-CoA (R02539, EC 6.2.1.30). Catalysed by phenylacetate-CoA ligase: TREAZ_1327, TREAZ_3588.
Phenylacetyl-CoA => Phenylacetic acid. Phenylacetyl-CoA + H2O <=> Phenylacetic acid + CoA (R09840, EC 3.1.2.-). Catalysed by acyl-CoA thioesterase: TREAZ_3081.
Phenylpyruvate <=> L-Phenylalanine. L-Phenylalanine + 2-Oxoglutarate <=> Phenylpyruvate + L-Glutamate (R00694, EC 2.6.1.1, 2.6.1.9). Catalysed by histidinol-phosphate aminotransferase: TREAZ_3236; aspartate aminotransferase: TREAZ_0465.
D-Phenylalanine <=> Phenylpyruvate. D-Phenylalanine + 2-Oxoglutarate <=> Phenylpyruvate + D-Glutamate (R01582, EC 2.6.1.21). Catalysed by D-alanine transaminase: TREAZ_0725.

Name of this pathway: Phenylalanine metabolism - Leadbettera azotonutricia
KEGG pathway taz00360
Class: Metabolism > Amino acid metabolism
